linear furanocoumarin biosynthesis

Organism: Rosa chinensis
Source: RchinensisCyc enzyme list, placed on PMN pathways by enzyme name (computationally predicted pathway/genome database)

Identifier: PWY-5365
Pathway class: Coumarins Biosynthesis
Expected taxonomic range: Magnoliophyta
Evidence in the reference record: computational

Summary (from the reference record of this pathway):
Linear furanocoumarin biosynthesis is stimulated by fungal elicitors [PMID 6682038, 8062387] and stresses, such as wounding or acid fog, and serve to reinforce the cell wall. Biosynthesis of bergapten is the last fully elucidated step in this biosynthetic pathway. Further hydoxylated and methyl ester forms are known to be produced through a series of as yet unidentified reactions.

Reactions in order:
1. umbelliferone + prenyl diphosphate => demethylsuberosin + diphosphate (EC 2.5.1.-; RXN-8382)
   no enzyme is linked to this step in the database
   follows step 5
2. demethylsuberosin + dioxygen + NADPH => (+)-marmesin + NADP+ + H2O (EC 1.14.14.66; RXN-8383)
   no enzyme is linked to this step in the database
3. (+)-marmesin + NADPH + dioxygen => psoralen + NADP+ + acetone + H2O (EC 1.14.14.141; RXN-8386)
   enzyme: psoralen synthase, encoded by RcHm_v2.0_Chr2g0129541, RcHm_v2.0_Chr5g0036641, RcHm_v2.0_Chr5g0036731, RcHm_v2.0_Chr3g0482551, RcHm_v2.0_Chr3g0482561, RcHm_v2.0_Chr7g0190921, RcHm_v2.0_Chr7g0190951, RcHm_v2.0_Chr7g0190961, RcHm_v2.0_Chr7g0190971, RcHm_v2.0_Chr7g0191001, RcHm_v2.0_Chr7g0191011, RcHm_v2.0_Chr7g0191021, RcHm_v2.0_Chr7g0192121, RcHm_v2.0_Chr7g0192181, RcHm_v2.0_Chr7g0192191, RcHm_v2.0_Chr7g0192201, RcHm_v2.0_Chr7g0192211, RcHm_v2.0_Chr7g0192221, RcHm_v2.0_Chr7g0192281, RcHm_v2.0_Chr1g0339441, RcHm_v2.0_Chr1g0339451, RcHm_v2.0_Chr6g0274021, RcHm_v2.0_Chr7g0197311, RcHm_v2.0_Chr4g0422181
4. psoralen + NADPH + H2O => bergaptol + NADP+ (RXN-8387)
   no enzyme is linked to this step in the database
5. bergaptol + S-adenosyl-L-methionine => bergapten + S-adenosyl-L-homocysteine (EC 2.1.1.69; 2.1.1.69-RXN)
   no enzyme is linked to this step in the database

Genes (24): RcHm_v2.0_Chr2g0129541, RcHm_v2.0_Chr5g0036641, RcHm_v2.0_Chr5g0036731, RcHm_v2.0_Chr3g0482551, RcHm_v2.0_Chr3g0482561, RcHm_v2.0_Chr7g0190921, RcHm_v2.0_Chr7g0190951, RcHm_v2.0_Chr7g0190961, RcHm_v2.0_Chr7g0190971, RcHm_v2.0_Chr7g0191001, RcHm_v2.0_Chr7g0191011, RcHm_v2.0_Chr7g0191021, RcHm_v2.0_Chr7g0192121, RcHm_v2.0_Chr7g0192181, RcHm_v2.0_Chr7g0192191, RcHm_v2.0_Chr7g0192201, RcHm_v2.0_Chr7g0192211, RcHm_v2.0_Chr7g0192221, RcHm_v2.0_Chr7g0192281, RcHm_v2.0_Chr1g0339441, RcHm_v2.0_Chr1g0339451, RcHm_v2.0_Chr6g0274021, RcHm_v2.0_Chr7g0197311, RcHm_v2.0_Chr4g0422181
